Organism: Sequoiadendron giganteum
Source: MapMan bin assignment (PLAZA 5.0)

Genes assigned to this bin (2):
- SEGI_03261
- SEGI_11320

MapMan bin: Protein biosynthesis > aminoacyl-tRNA synthetase activities > proline-tRNA ligase
Identifier: 17.2.17
Parent bin: Protein biosynthesis > aminoacyl-tRNA synthetase activities
